# beta-Lactam resistance - Roseateles sp. DAIF2
KEGG pathway kia01501
Organism: Roseateles sp. DAIF2 (Prokaryotes > Bacteria > Betaproteobacteria > Roseateles)
Derived from the reference map by orthology, which does not show that the pathway is active here.
Class: Human Diseases > Drug resistance: antimicrobial

Interactions and regulation (reference wiring, genes placed by orthology):
- Key: -> activation, -| inhibition, => induced expression, =| repressed expression, --- binding, -+- dissociation, ..> indirect effect, -/- lost interaction, ... state change.
- Colistin (INN)/Polymyxin B (INN) -> G8A07_04880 [parS] (indirect effect)
- G8A07_04880 [parS] -> G8A07_04875 [parR] (phosphorylation)
- nagZ -| G8A07_00400 [blaI]/G8A07_15010 [blaI] (indirect effect)
- G8A07_00400 [blaI]/G8A07_15010 [blaI] =| bla
- bla -| beta-Lactam antibiotics
- beta-Lactam antibiotics -| G8A07_06025 [mrcA]/G8A07_11320 [mrcA]; mrdA; G8A07_22030 [ftsI]; the complex of G8A07_19145 [acrB]/G8A07_23620 [acrB] + G8A07_18390 [acrA]/G8A07_19150 [acrA]/G8A07_23625 [acrA] + G8A07_09880 [tolC] group (G8A07_09880 [tolC], G8A07_17265 [tolC], G8A07_19280 [tolC], G8A07_07600 [oprM], G8A07_18400 [oprM], G8A07_23615 [oprM])
- beta-Lactam antibiotics -> G8A07_01950 [ampG]/G8A07_03770 [ampG] (indirect effect)
- beta-Lactam antibiotics -> G8A07_15015 [blaR1]/G8A07_00395 [blaR1]
- G8A07_15015 [blaR1]/G8A07_00395 [blaR1] -| G8A07_00400 [blaI]/G8A07_15010 [blaI]
- G8A07_01950 [ampG]/G8A07_03770 [ampG] -> nagZ (indirect effect)

Genes:
- G8A07_01950: AmpG family muropeptide MFS transporter [K08218]
- G8A07_03770: AmpG family muropeptide MFS transporter [K08218]
- nagZ (G8A07_03765): beta-N-acetylhexosaminidase [K01207; EC 3.2.1.52]
- nagZ (G8A07_07370): beta-N-acetylhexosaminidase [K01207; EC 3.2.1.52]
- G8A07_15015: hypothetical protein [K02172]
- G8A07_00395: hypothetical protein [K02172]
- G8A07_00400: BlaI/MecI/CopY family transcriptional regulator [K02171]
- G8A07_15010: BlaI/MecI/CopY family transcriptional regulator [K02171]
- bla (G8A07_15020): class A beta-lactamase [K17836; EC 3.5.2.6]
- G8A07_04880: HAMP domain-containing protein [K18072; EC 2.7.13.3]
- G8A07_04875: response regulator [K18073]
- G8A07_18390: efflux RND transporter periplasmic adaptor subunit [K03585]
- G8A07_19150: efflux RND transporter periplasmic adaptor subunit [K03585]
- G8A07_23625: efflux RND transporter periplasmic adaptor subunit [K03585]
- G8A07_19145: efflux RND transporter permease subunit [K18138]
- G8A07_23620: efflux RND transporter permease subunit [K18138]
- G8A07_07600: efflux transporter outer membrane subunit [K18139]
- G8A07_18400: efflux transporter outer membrane subunit [K18139]
- G8A07_23615: efflux transporter outer membrane subunit [K18139]
- G8A07_09880: TolC family outer membrane protein [K12340]
- G8A07_17265: TolC family outer membrane protein [K12340]
- G8A07_19280: TolC family outer membrane protein [K12340]
- G8A07_06025: penicillin-binding protein 1A [K05366; EC 2.4.99.28, 3.4.16.4]
- G8A07_11320: PBP1A family penicillin-binding protein [K05366; EC 2.4.99.28, 3.4.16.4]
- mrdA (G8A07_26310): penicillin-binding protein 2 [K05515; EC 3.4.16.4]
- G8A07_22030: penicillin-binding protein 2 [K03587; EC 3.4.16.4]

Modules complete in this genome:
- beta-Lactam resistance, Bla system (M00627)
